Organism: Sclerotinia borealis F-4128. Proteins placed by automatic annotation (unreviewed entries).

Sub-pathway: acetoacetate and fumarate from L-phenylalanine
Step 6 of 6: fumarylacetoacetase (EC 3.7.1.2). Genes: SBOR_5624 (W9CDR1)
  4-fumarylacetoacetate + H2O = acetoacetate + fumarate + H(+) [RHEA:10244]

Not placed at a step:
Other members. Genes: SBOR_5621 (W9CHG5), SBOR_3925 (W9CME8)

Pathway: L-phenylalanine degradation (amino-acid degradation) in Sclerotinia borealis F-4128.
